Organism: Avicennia marina
Source: MapMan bin assignment (PLAZA 5.0)

Genes assigned to this bin (2):
- MSTRG.14000
- MSTRG.11738

MapMan bin: RNA biosynthesis > RNA polymerase II-dependent transcription > upstream transcription pausing > regulatory protein (BDR)
Identifier: 15.3.7.1
Parent bin: RNA biosynthesis > RNA polymerase II-dependent transcription > upstream transcription pausing
